Riboflavin biosynthesis in Rariglobus hedericola

Class: Cofactor biosynthesis. Proteins placed by automatic annotation (unreviewed entries).

Sub-pathway: 2-hydroxy-3-oxobutyl phosphate from D-ribulose 5-phosphate
Step 1 of 1: 3,4-dihydroxy-2-butanone-4-phosphate synthase (EC 4.1.99.12). Genes: ribB (FPL22_13615, A0A556QKF5)
  D-ribulose 5-phosphate = (2S)-2-hydroxy-3-oxobutyl phosphate + formate + H(+) [RHEA:18457]

Sub-pathway: 5-amino-6-(D-ribitylamino)uracil from GTP
Step 2 of 4: diaminohydroxyphosphoribosylaminopyrimidine deaminase (EC 3.5.4.26); 5-amino-6-(5-phosphoribosylamino)uracil reductase (EC 1.1.1.193). Genes: ribD (FPL22_02425, A0A556QNH4)
  2,5-diamino-6-hydroxy-4-(5-phosphoribosylamino)-pyrimidine + H2O + H(+) = 5-amino-6-(5-phospho-D-ribosylamino)uracil + NH4(+) [RHEA:21868]
  5-amino-6-(5-phospho-D-ribitylamino)uracil + NADP(+) = 5-amino-6-(5-phospho-D-ribosylamino)uracil + NADPH + H(+) [RHEA:17845]

Sub-pathway: riboflavin from 2-hydroxy-3-oxobutyl phosphate and 5-amino-6-(D-ribitylamino)uracil
Step 1 of 2: 6,7-dimethyl-8-ribityllumazine synthase (EC 2.5.1.78). Genes: ribH (FPL22_13620, A0A556QKG3)
  (2S)-2-hydroxy-3-oxobutyl phosphate + 5-amino-6-(D-ribitylamino)uracil = 6,7-dimethyl-8-(1-D-ribityl)lumazine + phosphate + 2 H2O + H(+) [RHEA:26152]

Not placed at a step:
Other members. Genes: FPL22_01050 (A0A556QMQ8)
